L-cysteine biosynthesis in Saccharophagus degradans 2-40

Class: Amino-acid biosynthesis. Proteins placed by automatic annotation (unreviewed entries).

Sub-pathway: L-cysteine from L-serine
Step 1 of 2: serine O-acetyltransferase (EC 2.3.1.30). Genes: Sde_1084 (Q21LT3)
  L-serine + acetyl-CoA = O-acetyl-L-serine + CoA [RHEA:24560]
Step 2 of 2: cysteine synthase (EC 2.5.1.47). Genes: Sde_2239 (Q21II0)
  O-acetyl-L-serine + hydrogen sulfide = L-cysteine + acetate [RHEA:14829]
